Biotin transport and metabolism

Organism: Plasmodium falciparum
Source: Reactome R-PFA-196780; GO: biotin metabolic process (GO:0006768)

Inferred computationally, by protein orthology, from the curated human pathway; names of forms and residue numbers follow that pathway's proteins.

Evidence (PubMed): 19319844

Part of: Metabolism of water-soluble vitamins and cofactors

Steps (the source gives no order):

1. HLCS biotinylates ACACB
Inputs: Btn [cytosol] + ATP [cytosol] + ACACB:2Mn2+ [mitochondrial outer membrane]
Outputs: Btn-ACACB:2Mn2+ [mitochondrial outer membrane] + AMP [cytosol] + PPi [cytosol]
Enzyme or catalyst: HLCS (PF3D7_1026900) [cytosol], biotin--[biotin carboxyl-carrier protein] ligase activity (EC 6.3.4.-)
Where:
  Btn = biotin
  ACACB:2Mn2+ = complex of 2 Mn2+, ACACB (PF3D7_1469600)
  Btn-ACACB:2Mn2+ = complex of Mn2+, Btn-ACACB (PF3D7_1469600)
  Btn-ACACB (PF3D7_1469600): with N6-biotinyl-L-lysine at 929
Evidence (PubMed): 20153287, 7732023, 10677481, 9630604, 14766011, 16134170, 22123817

2. HLCS biotinylates ACACA:Mn2+
Inputs: Btn + ATP + ACACA:2Mn2+
Outputs: AMP + Btn-ACACA:2Mn2+ + PPi
Compartment: cytosol
Enzyme or catalyst: HLCS (PF3D7_1026900), biotin--[biotin carboxyl-carrier protein] ligase activity (EC 6.3.4.-)
Where:
  ACACA:2Mn2+ = complex of 2 Mn2+, ACACA (PF3D7_1469600)
  Btn-ACACA:2Mn2+ = complex of Btn-ACACA (PF3D7_1469600), 2 Mn2+
  Btn-ACACA (PF3D7_1469600): with N6-biotinyl-L-lysine at 786
Evidence (PubMed): 20153287, 7732023, 10677481, 9630604, 14766011, 16134170, 22123817

Members (2): PF3D7_1026900, PF3D7_1469600